Organism: Christiangramia forsetii KT0803, genome GCF_000060345.1 (Bacteroidota); 3 of 3 orthologous groups of one pathway present.

- ThrB, Homoserine kinase (COG0083; EC 2.7.1.39): GFO_RS09250 (WP_011709841.1, 306 aa)
- SrkA, Homoserine kinase (COG2334; EC 2.7.1.39): GFO_RS08140 (WP_011709615.1, 994 aa)
- ThrC, Threonine synthase (COG0498; EC 4.2.3.1): GFO_RS09245 (WP_011709840.1, 431 aa)

Pathway or system: Threonine biosynthesis.
